A KEGG organism pathway
Organism: Trueperella bernardiae (Prokaryotes > Bacteria > Actinomycetota > Trueperella)
The steps and any description are KEGG's general ones. This genome's genes are matched to them by orthology.
Only part of this genome's gene assignments is listed here.

Reactions
Glycine <=> L-Serine. 5,10-Methylenetetrahydrofolate + Glycine + H2O <=> Tetrahydrofolate + L-Serine (R00945, EC 2.1.2.1). Catalysed by glycine hydroxymethyltransferase: glyA (QPC17_02545).

Name of this pathway: Cyanoamino acid metabolism - Trueperella bernardiae
KEGG pathway tber00460
Class: Metabolism > Metabolism of other amino acids
